IMP biosynthesis via salvage pathway in Chaetura pelagica

Class: Purine metabolism. Proteins placed by automatic annotation (unreviewed entries).

Other members. Genes: M959_06089 (A0A093DKV4)
